Aromatic amino acid biosynthesis in Persephonella marina EX-H1

Genome GCF_000021565.1 (Aquificota); 16 of 23 orthologous groups present.

- AroD, 3-dehydroquinate dehydratase (COG0710; EC 4.2.1.10): PERMA_RS01595 (WP_012675785.1, 229 aa)
- AroE, Shikimate 5-dehydrogenase (COG0169; EC 1.1.1.25): PERMA_RS05330 (WP_012676742.1, 281 aa)
- AroK, Shikimate kinase (COG0703; EC 2.7.1.71): PERMA_RS06960 (WP_012676579.1, 164 aa)
- AroA, 5-enolpyruvylshikimate-3-phosphate synthase (COG0128; EC 2.5.1.19): PERMA_RS08540 (WP_012676333.1, 432 aa)
- AroC, Chorismate synthase (COG0082; EC 4.2.3.5): PERMA_RS00945 (WP_015898987.1, 391 aa)
- PheA, Chorismate mutase (COG1605; EC 5.4.99.5): PERMA_RS01125 (WP_012675980.1, 361 aa)
- PheA2, Prephenate dehydratase (COG0077; EC 4.2.1.51): PERMA_RS01125 (WP_012675980.1, 361 aa)
- TyrA, Prephenate dehydrogenase (COG0287; EC 1.3.1.12): PERMA_RS06360 (WP_015899020.1, 289 aa)
- TrpE, Anthranilate/para-aminobenzoate synthases component I (COG0147): PERMA_RS01360 (WP_012675821.1, 496 aa), PERMA_RS07665 (WP_012676041.1, 384 aa)
- PabA, Anthranilate/para-aminobenzoate synthase component II (glutamine amidotransferase) (COG0512): PERMA_RS07745 (WP_012676083.1, 200 aa)
- TrpD, Anthranilate phosphoribosyltransferase glycosyltransferase domain (COG0547; EC 2.4.2.18): PERMA_RS02595 (WP_012676263.1, 335 aa), PERMA_RS06145 (WP_012676718.1, 333 aa), PERMA_RS06920 (WP_012676504.1, 339 aa)
- TrpF, Phosphoribosylanthranilate isomerase (COG0135; EC 5.3.1.24): PERMA_RS02510 (WP_012675426.1, 208 aa)
- TrpC, Indole-3-glycerol phosphate synthase (COG0134; EC 4.1.1.48): PERMA_RS04655 (WP_012676943.1, 263 aa)
- TrpA, Tryptophan synthase alpha chain (COG0159; EC 4.2.1.20): PERMA_RS06580 (WP_012675933.1, 256 aa)
- TrpB, Tryptophan synthase beta chain (COG0133; EC 4.2.1.20): PERMA_RS02860 (WP_012676076.1, 414 aa)
- TrpB2, Predicted alternative tryptophan synthase beta-subunit (paralog of TrpB) (COG1350; EC 4.2.1.20): PERMA_RS03225 (WP_012676361.1, 431 aa)
Not found in this genome: AroGA (COG2876), AroG1 (COG0722), AroG2 (COG3200), AroB (COG0337), AroQ (COG0757), AroK2 (COG1685), AroH (COG4401)
